Urea cycle in Falco tinnunculus

Class: Nitrogen metabolism. Proteins placed by automatic annotation (unreviewed entries).

Sub-pathway: (N(omega)-L-arginino)succinate from L-aspartate and L-citrulline
Step 1 of 1: argininosuccinate synthase (EC 6.3.4.5). Genes: ENSFTIG00000008626.1 (A0A8C4UI20)
  L-citrulline + L-aspartate + ATP = 2-(N(omega)-L-arginino)succinate + AMP + diphosphate + H(+) [RHEA:10932]

Sub-pathway: L-ornithine and urea from L-arginine
Step 1 of 1: arginase (EC 3.5.3.1). Genes: ENSFTIG00000015972.1 (A0A8C4VE84)
  L-arginine + H2O = urea + L-ornithine [RHEA:20569]

Not placed at a step:
Other members. Genes: ENSFTIG00000013454.1 (A0A8C4V035)
